Organism: Homo sapiens

Components:
1. DHH (Desert hedgehog protein, UniProt O43323)
2. SERPINA5 (Plasma serine protease inhibitor, UniProt P05154)
3. PAEP (Glycodelin, UniProt P09466)
4. PGC (Gastricsin, UniProt P20142)
5. TGM4 (Protein-glutamine gamma-glutamyltransferase 4, UniProt P49221)
6. HGFAC (Hepatocyte growth factor activator serine protease, UniProt Q04756)
7. MUC6 (Mucin-6, UniProt Q6W4X9)
8. EPSTI1 (Epithelial-stromal interaction protein 1, UniProt Q96J88)
9. LRGUK (Leucine-rich repeat and guanylate kinase domain-containing protein, UniProt Q96M69)

hu.MAP: huMAP3_13999.1
Evidence: machine learning method evidence used in automatic assertion (ECO:0008004)

Complex: Predicted complex DHH-EPSTI1-HGFAC-LRGUK and others
Complex Portal accession: CPX-23742